# Protein homeostasis > ubiquitin-proteasome system > ubiquitin-fold protein conjugation > MUB conjugation > conjugation E2 protein

Organism: Arabidopsis thaliana
Source: MapMan bin assignment (MapMan store resource 532)

Genes assigned to this bin (8):
UBC10, UBC11, UBC12, UBC28, UBC29, UBC30, UBC8, UBC9

Identifier: 19.2.2.5.2
Parent bin: Protein homeostasis > ubiquitin-proteasome system > ubiquitin-fold protein conjugation > MUB conjugation
